cis-zeatin biosynthesis

Organism: Anacardium occidentale
Source: CashewCyc enzyme list, placed on PMN pathways by enzyme name (computationally predicted pathway/genome database)

Reaction steps:
1. prenyl diphosphate + an adenosine37 in tRNA => N6-(3-methylbut-2-en-1-yl)-adenosine37 in tRNA + diphosphate (EC 2.5.1.75; RXN0-6274)
   enzyme: tRNA dimethylallyltransferase, encoded by Anaoc.0020s0521, Anaoc.0003s2118, Anaoc.1156s0006, Anaoc.0005s1468
2. N6-(3-methylbut-2-en-1-yl)-adenosine37 in tRNA + dioxygen + a reduced two electron carrier => cis-hydroxy-prenyl-tRNA + H2O + an oxidized electron carrier (RXN-4544)
   no enzyme is linked to this step in the database
3. cis-hydroxy-prenyl-tRNA => cis-zeatin riboside monophosphate (RXN-4545)
   no enzyme is linked to this step in the database
4. cis-zeatin riboside monophosphate + H2O => cis-zeatin riboside + phosphate (RXN-4542)
   no enzyme is linked to this step in the database
5. cis-zeatin riboside + H2O => D-ribofuranose + cis-zeatin (RXN-4541)
   no enzyme is linked to this step in the database

Genes (4): Anaoc.0020s0521, Anaoc.0003s2118, Anaoc.1156s0006, Anaoc.0005s1468

Identifier: PWY-2781
Synonyms: cis-cytokinins biosynthesis; tRNA-dependent cytokinin biosynthesis
Pathway class: Cytokinin Biosynthesis
Linked pathways: cis-zeatin -> cytokinin-O-glucosides biosynthesis; prenyl diphosphate -> mevalonate pathway I
Evidence in the reference record: experimental
References: PMID 14726522, 11999372

Summary (from the reference record of this pathway):
General Information: cytokinins have profound physiological roles in plants, e.g. promotion of cell division, release of lateral buds from apical dominance, and delay of senescence. The biological activity of cytokinins have long been studied. However, the uncertainty persists as to how different classes of cytokinins play different roles in plant development. The main form of cytokinin in plant cytoplasmic prenylated-tRNAs is cis-zeatin. Although cis-zeatins can sometimes be found in plants in the tRNA-free form [PMID 12228609], and even be the predominant form of cytokinins in the species Cicer arietinum [PMID 9701607], the physiological relevance of cis-hydroxylated cytokinins remains unclear. Indeed, in plants, it has been shown that cis-cytokinins have only low activity. The most biologically-relevant cytokinins have a trans-hydroxylated N6 side-chain. With the uncovered existence of a zeatin cis-trans isomerase [PMID 12231873] came the postulate that cis-type cytokinins could contribute to the synthesis of trans-type cytokinins. This possibility is however thought to be improbable [PMID 14726522]. In Arabidopsis thaliana the trans-type cytokinins are synthesized in plastids from DMAPP precursors originating from the plastidic methylerythritol (MEP) pathway (see trans-zeatin biosynthesis), conversely the cis-type cytokinins are synthesized through prenylation of tRNA molecules in the cytosol using DMAPP precursors originating from the cytosolic mevalonate (MVA) pathway. Key Notes on the Enzymes: so far only one enzyme has been characterized for the tRNA-dependent cytokinin biosynthesis in Arabidopsis. The tRNA isopentenyltransferase activity of the enzyme encoded by IPT2 was demonstrated by heterologous expression of the gene in yeast [PMID 11999372]. To date no enzyme able to catalyze the stereo-specific hydroxylation of the isoprene side chain has been found and it is not known whether this hydroxylation step occurs after pentenylation of the tRNA adenine using DMAPP as a substrate or whether an hydroxylated analogue of DMAPP could give cis-zeatin-tRNA directly [PMID 11999372].
